Organism: Tripterygium wilfordii
Source: MapMan bin assignment (PLAZA 5.0)

Lipocalin (1):
TWI39G0401

Protein (1):
TWI56G0054

Protein (1):
TWI38G0712

MapMan bin: Photosynthesis > photophosphorylation > photosystem II > photosynthetic acclimation > non-photochemical quenching (NPQ) > qH-type antenna quenching
Identifier: 1.1.1.5.3.2
Parent bin: Photosynthesis > photophosphorylation > photosystem II > photosynthetic acclimation > non-photochemical quenching (NPQ)
Child terms with annotated genes: Photosynthesis > photophosphorylation > photosystem II > photosynthetic acclimation > non-photochemical quenching (NPQ) > qH-type antenna quenching > NPQ-regulatory lipocalin (LCNP) (1); Photosynthesis > photophosphorylation > photosystem II > photosynthetic acclimation > non-photochemical quenching (NPQ) > qH-type antenna quenching > NPQ-regulatory protein (SOQ1) (1); Photosynthesis > photophosphorylation > photosystem II > photosynthetic acclimation > non-photochemical quenching (NPQ) > qH-type antenna quenching > NPQ-regulatory protein (ROQH1) (1)
